Heme biosynthesis in Parasphaerochaeta coccoides DSM 17374

Genome GCF_000208385.1 (Spirochaetota); 6 of 14 orthologous groups present.

- GlnS, Glutamyl-tRNA synthetase (COG0008; EC 6.1.1.17): SPICO_RS04890 (WP_041395639.1, 566 aa), SPICO_RS05065 (WP_013739601.1, 497 aa)
- HemA, Glutamyl-tRNA reductase (COG0373; EC 1.2.1.70): SPICO_RS04410 (WP_013739475.1, 409 aa)
- HemL, Glutamate-1-semialdehyde aminotransferase (COG0001; EC 5.4.3.8): SPICO_RS09835 (WP_013739801.1, 278 aa)
- HemE, Uroporphyrinogen-III decarboxylase (COG0407; EC 4.1.1.37): SPICO_RS00555 (WP_013738750.1, 362 aa), SPICO_RS07005 (WP_013739970.1, 317 aa)
- HemN, Coproporphyrinogen III oxidase, SAM-dependent (COG0635; EC 1.3.98.3): SPICO_RS02940 (WP_013739205.1, 400 aa)
- FldA, Protoporphyrinogen IX dehydrogenase (menaquionone) (COG0716; EC 1.3.5.3): SPICO_RS02340 (WP_013739087.1, 143 aa), SPICO_RS02400 (WP_041395452.1, 142 aa), SPICO_RS02820 (WP_245523223.1, 497 aa), SPICO_RS06605 (WP_013739893.1, 174 aa)
Not found in this genome: HemB (COG0113), HemC (COG0181), HemD (COG1587), HemF (COG0408), HemY (COG1232), HemJ (COG1981), HemH (COG0276), CysG2 (COG1648)
